Peptidoglycan biosynthesis - Deinococcus geothermalis
KEGG pathway dge00550
Organism: Deinococcus geothermalis (Prokaryotes > Bacteria > Deinococcota > Deinococcus)
The steps and any description are KEGG's general ones. This genome's genes are matched to them by orthology.
Class: Metabolism > Glycan biosynthesis and metabolism

[Reactions]
* UDP-N-acetyl-alpha-D-glucosamine => UDP-N-acetyl-3-(1-carboxyvinyl)-D-glucosamine. Phosphoenolpyruvate + UDP-N-acetyl-alpha-D-glucosamine <=> UDP-N-acetyl-3-(1-carboxyvinyl)-D-glucosamine + Orthophosphate (R00660, EC 2.5.1.7). Catalysed by UDP-N-acetylglucosamine 1-carboxyvinyltransferase: Dgeo_1386.
* UDP-N-acetyl-3-(1-carboxyvinyl)-D-glucosamine => UDP-N-acetylmuramate. UDP-N-acetylmuramate + NAD+ <=> UDP-N-acetyl-3-(1-carboxyvinyl)-D-glucosamine + NADH + H+ (R03191, EC 1.3.1.98). Catalysed by UDP-N-acetylmuramate dehydrogenase: Dgeo_1632.
* UDP-N-acetylmuramate => UDP-N-acetylmuramoyl-L-alanine. ATP + UDP-N-acetylmuramate + L-Alanine <=> ADP + Orthophosphate + UDP-N-acetylmuramoyl-L-alanine (R03193, EC 6.3.2.8). Catalysed by UDP-N-acetylmuramate--alanine ligase: Dgeo_1631.
* UDP-N-acetylmuramoyl-L-alanine => UDP-N-acetylmuramoyl-L-alanyl-D-glutamate. ATP + UDP-N-acetylmuramoyl-L-alanine + D-Glutamate <=> ADP + Orthophosphate + UDP-N-acetylmuramoyl-L-alanyl-D-glutamate (R02783, EC 6.3.2.9). Catalysed by UDP-N-acetylmuramoylalanine--D-glutamate ligase: Dgeo_0485.
* UDP-N-acetylmuramoyl-L-alanyl-gamma-D-glutamyl-L-lysine + D-Alanyl-D-alanine => UDPMurNAc(oyl-L-Ala-D-gamma-Glu-L-Lys-D-Ala-D-Ala). ATP + UDP-N-acetylmuramoyl-L-alanyl-gamma-D-glutamyl-L-lysine + D-Alanyl-D-alanine <=> ADP + Orthophosphate + UDPMurNAc(oyl-L-Ala-D-gamma-Glu-L-Lys-D-Ala-D-Ala) (R04573, EC 6.3.2.10). Catalysed by UDP-N-acetylmuramoyl-tripeptide--D-alanyl-D-alanine ligase: Dgeo_1723.
* UDPMurNAc(oyl-L-Ala-D-gamma-Glu-L-Lys-D-Ala-D-Ala) + di-trans,poly-cis-Undecaprenyl phosphate => MurAc(oyl-L-Ala-D-gamma-Glu-L-Lys-D-Ala-D-Ala)-diphospho-undecaprenol. UDPMurNAc(oyl-L-Ala-D-gamma-Glu-L-Lys-D-Ala-D-Ala) + di-trans,poly-cis-Undecaprenyl phosphate <=> UMP + MurAc(oyl-L-Ala-D-gamma-Glu-L-Lys-D-Ala-D-Ala)-diphospho-undecaprenol (R05629, EC 2.7.8.13). Catalysed by phospho-N-acetylmuramoyl-pentapeptide-transferase: Dgeo_1461.
* MurAc(oyl-L-Ala-D-gamma-Glu-L-Lys-D-Ala-D-Ala)-diphospho-undecaprenol => Undecaprenyl-diphospho-N-acetylmuramoyl-(N-acetylglucosamine)-L-alanyl-gamma-D-glutamyl-L-lysyl-D-alanyl-D-alanine. MurAc(oyl-L-Ala-D-gamma-Glu-L-Lys-D-Ala-D-Ala)-diphospho-undecaprenol + UDP-N-acetyl-alpha-D-glucosamine <=> Undecaprenyl-diphospho-N-acetylmuramoyl-(N-acetylglucosamine)-L-alanyl-gamma-D-glutamyl-L-lysyl-D-alanyl-D-alanine + UDP (R05662, EC 2.4.1.227). Catalysed by UDP-N-acetylglucosamine--N-acetylmuramyl-(pentapeptide) pyrophosphoryl-undecaprenol N-acetylglucosamine transferase: Dgeo_1630.
* UDP-N-acetylmuramoyl-L-alanyl-D-glutamate => UDP-N-acetylmuramoyl-L-alanyl-gamma-D-glutamyl-meso-2,6-diaminopimelate. ATP + UDP-N-acetylmuramoyl-L-alanyl-D-glutamate + meso-2,6-Diaminoheptanedioate <=> ADP + Orthophosphate + UDP-N-acetylmuramoyl-L-alanyl-gamma-D-glutamyl-meso-2,6-diaminopimelate (R02788, EC 6.3.2.13). Catalysed by UDP-N-acetylmuramoyl-L-alanyl-D-glutamate--2,6-diaminopimelate ligase: Dgeo_0099.
* UDP-N-acetylmuramoyl-L-alanyl-gamma-D-glutamyl-meso-2,6-diaminopimelate + D-Alanyl-D-alanine => UDP-N-acetylmuramoyl-L-alanyl-D-glutamyl-6-carboxy-L-lysyl-D-alanyl-D-alanine. ATP + UDP-N-acetylmuramoyl-L-alanyl-gamma-D-glutamyl-meso-2,6-diaminopimelate + D-Alanyl-D-alanine <=> ADP + Orthophosphate + UDP-N-acetylmuramoyl-L-alanyl-D-glutamyl-6-carboxy-L-lysyl-D-alanyl-D-alanine (R04617, EC 6.3.2.10). Catalysed by UDP-N-acetylmuramoyl-tripeptide--D-alanyl-D-alanine ligase: Dgeo_1723.
* UDP-N-acetylmuramoyl-L-alanyl-D-glutamyl-6-carboxy-L-lysyl-D-alanyl-D-alanine + di-trans,poly-cis-Undecaprenyl phosphate => Undecaprenyl-diphospho-N-acetylmuramoyl-L-alanyl-D-glutamyl-meso-2,6-diaminopimeloyl-D-alanyl-D-alanine. UDP-N-acetylmuramoyl-L-alanyl-D-glutamyl-6-carboxy-L-lysyl-D-alanyl-D-alanine + di-trans,poly-cis-Undecaprenyl phosphate <=> UMP + Undecaprenyl-diphospho-N-acetylmuramoyl-L-alanyl-D-glutamyl-meso-2,6-diaminopimeloyl-D-alanyl-D-alanine (R05630, EC 2.7.8.13). Catalysed by phospho-N-acetylmuramoyl-pentapeptide-transferase: Dgeo_1461.
* Undecaprenyl-diphospho-N-acetylmuramoyl-L-alanyl-D-glutamyl-meso-2,6-diaminopimeloyl-D-alanyl-D-alanine => Undecaprenyl-diphospho-N-acetylmuramoyl-(N-acetylglucosamine)-L-alanyl-D-glutamyl-meso-2,6-diaminopimeloyl-D-alanyl-D-alanine. Undecaprenyl-diphospho-N-acetylmuramoyl-L-alanyl-D-glutamyl-meso-2,6-diaminopimeloyl-D-alanyl-D-alanine + UDP-N-acetyl-alpha-D-glucosamine <=> Undecaprenyl-diphospho-N-acetylmuramoyl-(N-acetylglucosamine)-L-alanyl-D-glutamyl-meso-2,6-diaminopimeloyl-D-alanyl-D-alanine + UDP (R05032, EC 2.4.1.227). Catalysed by UDP-N-acetylglucosamine--N-acetylmuramyl-(pentapeptide) pyrophosphoryl-undecaprenol N-acetylglucosamine transferase: Dgeo_1630.
* UDP-N-acetyl-3-(1-carboxyvinyl)-D-glucosamine => UDP-N-acetylmuramate. UDP-N-acetylmuramate + NADP+ <=> UDP-N-acetyl-3-(1-carboxyvinyl)-D-glucosamine + NADPH + H+ (R03192, EC 1.3.1.98). Catalysed by UDP-N-acetylmuramate dehydrogenase: Dgeo_1632.
* D-Alanine <=> D-Alanyl-D-alanine. ATP + 2 D-Alanine <=> ADP + Orthophosphate + D-Alanyl-D-alanine (R01150, EC 6.3.2.4). Catalysed by D-alanine-D-alanine ligase: Dgeo_2121.
* di-trans,poly-cis-Undecaprenyl diphosphate => di-trans,poly-cis-Undecaprenyl phosphate. di-trans,poly-cis-Undecaprenyl diphosphate + H2O <=> di-trans,poly-cis-Undecaprenyl phosphate + Orthophosphate (R05627, EC 3.6.1.27). Catalysed by undecaprenyl-diphosphatase: Dgeo_1051.

[Other genes on the map]
* PBP1 protein (Dgeo_2464): transglycosylase, transpeptidase domain [K05366; EC 2.4.99.28, 3.4.16.4]
* Dgeo_0486: cell elongation-specific peptidoglycan biosynthesis regulator RodA [K03588; EC 2.4.99.28]
* Dgeo_0768: Peptidoglycan glycosyltransferase [K03587; EC 3.4.16.4]
* Dgeo_0147: peptidase S13, D-Ala-D-Ala carboxypeptidase [K07259; EC 3.4.16.4, 3.4.21.-]
